Pathway: Glutathione metabolism - Thermococcus piezophilus
KEGG pathway tpie00480
Organism: Thermococcus piezophilus (Prokaryotes > Archaea > Methanobacteriota > Thermococcus)
Projected from a reference pathway through KEGG orthologs, so not all of it need apply to this organism.
Class: Metabolism > Metabolism of other amino acids

## Reactions
* 5-Oxoproline => L-Glutamate. ATP + 5-Oxoproline + 2 H2O <=> ADP + Orthophosphate + L-Glutamate (R00251, EC 3.5.2.9). Catalysed by 5-oxoprolinase (ATP-hydrolysing) subunit A: A7C91_00745.
* Putrescine => Spermidine. S-Adenosylmethioninamine + Putrescine <=> 5'-Methylthioadenosine + Spermidine (R01920, EC 2.5.1.16). Catalysed by spermidine synthase: A7C91_02230.
* Cadaverine => Aminopropylcadaverine. S-Adenosylmethioninamine + Cadaverine <=> 5'-Methylthioadenosine + Aminopropylcadaverine (R08359, EC 2.5.1.16). Catalysed by spermidine synthase: A7C91_02230.
